ecModel_batch_improved (Yeast-Species-GEMs, ec_Naumovozyma_castellii_GEM): Fatty acid biosynthesis
Organism: Naumovozyma castellii
55 reactions and 8 genes.

reaction | equation | compartment | EC | gene rule | PMID
acetyl-Coa carboxylase | acetyl-CoA + ATP + bicarbonate => ADP + H+ + malonyl-CoA + phosphate | mitochondrion | 6.3.4.14, 6.4.1.2 | NCAS0D04380 [G0VEM8_NAUCC] | -
acetyl-CoA carboxylase, reaction | acetyl-CoA + ATP + bicarbonate => ADP + H+ + malonyl-CoA + phosphate | cytoplasm | 6.3.4.14 | G0V900_NAUCC and NCAS0D04380 [G0VEM8_NAUCC] | -
fatty-acyl-CoA synthase (n-C16:0CoA) (No1) | acetyl-CoA + 21 H+ + 7 malonyl-CoA + 14 NADPH + 2.3148e-06 prot_G0VHX9 + 2.3148e-06 prot_G0VKV9 => 7 CO2 + 7 CoA + 7 H2O + 14 NADP(+) + palmitoyl-CoA | cytoplasm | - | G0VKV9_NAUCC and G0VHX9_NAUCC | -
fatty-acyl-CoA synthase (n-C18:0CoA) (No1) | acetyl-CoA + 24 H+ + 8 malonyl-CoA + 16 NADPH + 2.3148e-06 prot_G0VHX9 + 2.3148e-06 prot_G0VKV9 => 8 CO2 + 8 CoA + 8 H2O + 16 NADP(+) + stearoyl-CoA | cytoplasm | - | G0VKV9_NAUCC and G0VHX9_NAUCC | -
3-oxoacyl-ACP reductase (3-hydroxybutanoyl-ACP) | H+ + NADPH + acetoacetyl-ACP => NADP(+) + 3-hydroxybutanoyl-ACP | mitochondrion | 1.1.1.100 | G0VJC7_NAUCC | -
3-oxoacyl-ACP reductase (3-hydroxyhexanoyl-ACP) | H+ + NADPH + 3-oxo-hexanoyl-ACP => NADP(+) + 3-hydroxyhexanoyl-ACP | mitochondrion | 1.1.1.100 | G0VJC7_NAUCC | -
3-oxoacyl-ACP reductase (3-hydroxyoctanoyl-ACP) | H+ + NADPH + 3-oxo-octanoyl-ACP => NADP(+) + 3-hydroxyoctanoyl-ACP | mitochondrion | 1.1.1.100 | G0VJC7_NAUCC | -
fatty-acid--CoA ligase (decanoate) | ATP + CoA + decanoate => AMP + decanoyl-CoA + diphosphate | peroxisome | 6.2.1.3 | G0VFK7_NAUCC | -
fatty-acid--CoA ligase (decanoate) (reversible) | AMP + decanoyl-CoA + diphosphate => ATP + CoA + decanoate | peroxisome | 6.2.1.3 | G0VFK7_NAUCC | -
fatty-acid--CoA ligase (dodecanoate) | ATP + CoA + laurate => AMP + diphosphate + lauroyl-CoA | peroxisome | 6.2.1.3 | G0VFK7_NAUCC | -
fatty-acid--CoA ligase (dodecanoate) (reversible) | AMP + diphosphate + lauroyl-CoA => ATP + CoA + laurate | peroxisome | 6.2.1.3 | G0VFK7_NAUCC | -
fatty-acid--CoA ligase (hexadecanoate) | ATP + CoA + palmitate => AMP + diphosphate + palmitoyl-CoA | peroxisome | 6.2.1.3 | G0VFK7_NAUCC | -
fatty-acid--CoA ligase (hexadecanoate) (reversible) | AMP + diphosphate + palmitoyl-CoA => ATP + CoA + palmitate | peroxisome | 6.2.1.3 | G0VFK7_NAUCC | -
fatty-acid--CoA ligase (octanoate) | ATP + CoA + octanoate => AMP + diphosphate + octanoyl-CoA | peroxisome | 6.2.1.3 | G0VFK7_NAUCC | -
fatty-acid--CoA ligase (octanoate) (reversible) | AMP + diphosphate + octanoyl-CoA => ATP + CoA + octanoate | peroxisome | 6.2.1.3 | G0VFK7_NAUCC | -
fatty-acid--CoA ligase (tetradecanoate) | ATP + CoA + myristate => AMP + diphosphate + myristoyl-CoA | peroxisome | 6.2.1.3 | G0VFK7_NAUCC | -
fatty-acid--CoA ligase (tetradecanoate) (reversible) | AMP + diphosphate + myristoyl-CoA => ATP + CoA + myristate | peroxisome | 6.2.1.3 | G0VFK7_NAUCC | -
fatty-acid--CoA ligase (dodecanoate), ER membrane | CoA + ATP + laurate => lauroyl-CoA + AMP + diphosphate | endoplasmic reticulum membrane | 6.2.1.3 | Naumovozyma_castellii@Seq_2003 or G0VC53_NAUCC | -
fatty-acid--CoA ligase (dodecanoate), ER membrane (reversible) | lauroyl-CoA + AMP + diphosphate => CoA + ATP + laurate | endoplasmic reticulum membrane | 6.2.1.3 | Naumovozyma_castellii@Seq_2003 or G0VC53_NAUCC | -
fatty-acid--CoA ligase (tetradecanoate), ER membrane | CoA + ATP + myristate => myristoyl-CoA + AMP + diphosphate | endoplasmic reticulum membrane | 6.2.1.3 | Naumovozyma_castellii@Seq_2003 or G0VC53_NAUCC | -
fatty-acid--CoA ligase (tetradecanoate), ER membrane (reversible) | myristoyl-CoA + AMP + diphosphate => CoA + ATP + myristate | endoplasmic reticulum membrane | 6.2.1.3 | Naumovozyma_castellii@Seq_2003 or G0VC53_NAUCC | -
fatty-acid--CoA ligase (hexadecanoate), ER membrane | CoA + ATP + palmitate => palmitoyl-CoA + AMP + diphosphate | endoplasmic reticulum membrane | 6.2.1.3 | Naumovozyma_castellii@Seq_2003 or G0VC53_NAUCC | -
fatty-acid--CoA ligase (hexadecanoate), ER membrane (reversible) | palmitoyl-CoA + AMP + diphosphate => CoA + ATP + palmitate | endoplasmic reticulum membrane | 6.2.1.3 | Naumovozyma_castellii@Seq_2003 or G0VC53_NAUCC | -
fatty-acid--CoA ligase (hexadecenoate), ER membrane | CoA + ATP + palmitoleate => palmitoleoyl-CoA(4-) + AMP + diphosphate | endoplasmic reticulum membrane | 6.2.1.3 | Naumovozyma_castellii@Seq_2003 or G0VC53_NAUCC | -
fatty-acid--CoA ligase (hexadecenoate), ER membrane (reversible) | palmitoleoyl-CoA(4-) + AMP + diphosphate => CoA + ATP + palmitoleate | endoplasmic reticulum membrane | 6.2.1.3 | Naumovozyma_castellii@Seq_2003 or G0VC53_NAUCC | -
fatty-acid--CoA ligase (octadecanoate), ER membrane | CoA + ATP + stearate => stearoyl-CoA + AMP + diphosphate | endoplasmic reticulum membrane | 6.2.1.3 | Naumovozyma_castellii@Seq_2003 or G0VC53_NAUCC | -
fatty-acid--CoA ligase (octadecanoate), ER membrane (reversible) | stearoyl-CoA + AMP + diphosphate => CoA + ATP + stearate | endoplasmic reticulum membrane | 6.2.1.3 | Naumovozyma_castellii@Seq_2003 or G0VC53_NAUCC | -
fatty-acid--CoA ligase (octadecenoate), ER membrane | CoA + ATP + oleate => oleoyl-CoA + AMP + diphosphate | endoplasmic reticulum membrane | 6.2.1.3 | Naumovozyma_castellii@Seq_2003 or G0VC53_NAUCC | -
fatty-acid--CoA ligase (octadecenoate), ER membrane (reversible) | oleoyl-CoA + AMP + diphosphate => CoA + ATP + oleate | endoplasmic reticulum membrane | 6.2.1.3 | Naumovozyma_castellii@Seq_2003 or G0VC53_NAUCC | -
fatty-acid--CoA ligase (dodecanoate), lipid particle | CoA + ATP + laurate => diphosphate + AMP + lauroyl-CoA | lipid particle | 6.2.1.3 | Naumovozyma_castellii@Seq_2003 or G0VC53_NAUCC | -
fatty-acid--CoA ligase (dodecanoate), lipid particle (reversible) | diphosphate + AMP + lauroyl-CoA => CoA + ATP + laurate | lipid particle | 6.2.1.3 | Naumovozyma_castellii@Seq_2003 or G0VC53_NAUCC | -
fatty-acid--CoA ligase (tetradecanoate), lipid particle | CoA + ATP + myristate => diphosphate + AMP + myristoyl-CoA | lipid particle | 6.2.1.3 | Naumovozyma_castellii@Seq_2003 or G0VC53_NAUCC | -
fatty-acid--CoA ligase (tetradecanoate), lipid particle (reversible) | diphosphate + AMP + myristoyl-CoA => CoA + ATP + myristate | lipid particle | 6.2.1.3 | Naumovozyma_castellii@Seq_2003 or G0VC53_NAUCC | -
fatty-acid--CoA ligase (hexadecanoate), lipid particle | CoA + ATP + palmitate => diphosphate + AMP + palmitoyl-CoA | lipid particle | 6.2.1.3 | Naumovozyma_castellii@Seq_2003 or G0VC53_NAUCC | -
fatty-acid--CoA ligase (hexadecanoate), lipid particle (reversible) | diphosphate + AMP + palmitoyl-CoA => CoA + ATP + palmitate | lipid particle | 6.2.1.3 | Naumovozyma_castellii@Seq_2003 or G0VC53_NAUCC | -
fatty-acid--CoA ligase (hexadecenoate), lipid particle | CoA + ATP + palmitoleate => diphosphate + AMP + palmitoleoyl-CoA(4-) | lipid particle | 6.2.1.3 | Naumovozyma_castellii@Seq_2003 or G0VC53_NAUCC | -
fatty-acid--CoA ligase (hexadecenoate), lipid particle (reversible) | diphosphate + AMP + palmitoleoyl-CoA(4-) => CoA + ATP + palmitoleate | lipid particle | 6.2.1.3 | Naumovozyma_castellii@Seq_2003 or G0VC53_NAUCC | -
fatty-acid--CoA ligase (octadecanoate), lipid particle | CoA + ATP + stearate => diphosphate + AMP + stearoyl-CoA | lipid particle | 6.2.1.3 | Naumovozyma_castellii@Seq_2003 or G0VC53_NAUCC | -
fatty-acid--CoA ligase (octadecanoate), lipid particle (reversible) | diphosphate + AMP + stearoyl-CoA => CoA + ATP + stearate | lipid particle | 6.2.1.3 | Naumovozyma_castellii@Seq_2003 or G0VC53_NAUCC | -
fatty-acid--CoA ligase (octadecenoate), lipid particle | CoA + ATP + oleate => diphosphate + AMP + oleoyl-CoA | lipid particle | 6.2.1.3 | Naumovozyma_castellii@Seq_2003 or G0VC53_NAUCC | -
fatty-acid--CoA ligase (octadecenoate), lipid particle (reversible) | diphosphate + AMP + oleoyl-CoA => CoA + ATP + oleate | lipid particle | 6.2.1.3 | Naumovozyma_castellii@Seq_2003 or G0VC53_NAUCC | -
fatty-acid--CoA ligase (hexadecenoate), peroxisome | ATP + CoA + palmitoleate => AMP + diphosphate + palmitoleoyl-CoA(4-) | peroxisome | 6.2.1.3 | G0VFK7_NAUCC | -
fatty-acid--CoA ligase (hexadecenoate), peroxisome (reversible) | AMP + diphosphate + palmitoleoyl-CoA(4-) => ATP + CoA + palmitoleate | peroxisome | 6.2.1.3 | G0VFK7_NAUCC | -
fatty-acid--CoA ligase (octadecanoate), peroxisome | ATP + CoA + stearate => AMP + diphosphate + stearoyl-CoA | peroxisome | 6.2.1.3 | G0VFK7_NAUCC | -
fatty-acid--CoA ligase (octadecanoate), peroxisome (reversible) | AMP + diphosphate + stearoyl-CoA => ATP + CoA + stearate | peroxisome | 6.2.1.3 | G0VFK7_NAUCC | -
fatty-acid--CoA ligase (octadecenoate), peroxisome | ATP + CoA + oleate => AMP + diphosphate + oleoyl-CoA | peroxisome | 6.2.1.3 | G0VFK7_NAUCC | -
fatty-acid--CoA ligase (octadecenoate), peroxisome (reversible) | AMP + diphosphate + oleoyl-CoA => ATP + CoA + oleate | peroxisome | 6.2.1.3 | G0VFK7_NAUCC | -
fatty-acid--CoA ligase (arachidate), cell envelope | ATP + CoA + arachidate => AMP + diphosphate + icosanoyl-CoA | cell envelope | 6.2.1.3 | Naumovozyma_castellii@Seq_2003 or G0VC53_NAUCC | -
fatty-acid--CoA ligase (arachidate), cell envelope (reversible) | AMP + diphosphate + icosanoyl-CoA => ATP + CoA + arachidate | cell envelope | 6.2.1.3 | Naumovozyma_castellii@Seq_2003 or G0VC53_NAUCC | -
fatty-acid--CoA ligase (behenate), cell envelope | ATP + CoA + behenate => AMP + diphosphate + docosanoyl-CoA | cell envelope | 6.2.1.3 | Naumovozyma_castellii@Seq_2003 or G0VC53_NAUCC | -
fatty-acid--CoA ligase (behenate), cell envelope (reversible) | AMP + diphosphate + docosanoyl-CoA => ATP + CoA + behenate | cell envelope | 6.2.1.3 | Naumovozyma_castellii@Seq_2003 or G0VC53_NAUCC | -
fatty-acid--CoA ligase (lignoceric acid), cell envelope | ATP + CoA + lignoceric acid => AMP + diphosphate + tetracosanoyl-CoA | cell envelope | 6.2.1.3 | Naumovozyma_castellii@Seq_2003 or G0VC53_NAUCC | -
fatty-acid--CoA ligase (lignoceric acid), cell envelope (reversible) | AMP + diphosphate + tetracosanoyl-CoA => ATP + CoA + lignoceric acid | cell envelope | 6.2.1.3 | Naumovozyma_castellii@Seq_2003 or G0VC53_NAUCC | -
fatty-acid--CoA ligase (cerotic acid), cell envelope | ATP + CoA + cerotic acid => AMP + diphosphate + hexacosanoyl-CoA | cell envelope | 6.2.1.3 | Naumovozyma_castellii@Seq_2003 or G0VC53_NAUCC | -
fatty-acid--CoA ligase (cerotic acid), cell envelope (reversible) | AMP + diphosphate + hexacosanoyl-CoA => ATP + CoA + cerotic acid | cell envelope | 6.2.1.3 | Naumovozyma_castellii@Seq_2003 or G0VC53_NAUCC | -